Efferocytosis - Comamonas endophytica
KEGG pathway cenp04148
Organism: Comamonas endophytica (Prokaryotes > Bacteria > Betaproteobacteria > Comamonas)
The steps and any description are KEGG's general ones. This genome's genes are matched to them by orthology.
Class: Cellular Processes > Transport and catabolism

Genes:
  M9799_18400: arginase [K01476; EC 3.5.3.1]
  petA (M9799_05410): ubiquinol-cytochrome c reductase iron-sulfur subunit [K00411; EC 7.1.1.8]
